Organism: Ananas comosus
Source: MapMan bin assignment (PLAZA 5.0)

Genes assigned to this bin (1):
- Aco017116

MapMan bin: Cell cycle organisation > DNA replication > endoreduplication > somatic DNA topoisomerase VI complex > subunit TOP6B
Identifier: 13.2.6.1.2
Parent bin: Cell cycle organisation > DNA replication > endoreduplication > somatic DNA topoisomerase VI complex
